Lipid A biosynthesis in Parviterribacteraceae bacterium J379

Genome GCA_024666565.1 (Actinomycetota); 2 of 9 orthologous groups present.

- LpxA, Acyl-[acyl carrier protein]--UDP-N-acetylglucosamine O-acyltransferase (COG1043; EC 2.3.1.129): LRS13_00735 (UUY04087.1, 226 aa)
  a (3R)-hydroxyacyl-[ACP] + UDP-N-acetyl-alpha-D-glucosamine = a UDP-3-O-[(3R)-3-hydroxyacyl]-N-acetyl-alpha-D-glucosamine + holo-[ACP]
- LpxP, Palmitoleoyl-ACP: Kdo2-lipid-IV acyltransferase (COG1560; EC 2.3.1.242): LRS13_05740 (UUY05032.1, 306 aa), LRS13_05770 (UUY05036.1, 308 aa), LRS13_08770 (UUY05595.1, 302 aa)
  (9Z)-hexadecenoyl-[ACP] + alpha-Kdo-(2->4)-alpha-Kdo-(2->6)-lipid IVA (E. coli) = (9Z)-hexadecenoyl-(Kdo)2-lipid IVA (E. coli) + holo-[ACP]
Not found in this genome: LpxC (COG0774), LpxD (COG1044), LpxB (COG0763), LpxK (COG1663), KdsA (COG2877), KdsB (COG1212), KdtA (COG1519)
